# Cyanoamino acid metabolism - Crystallibacter crystallopoietes
KEGG pathway acry00460
Organism: Crystallibacter crystallopoietes (Prokaryotes > Bacteria > Actinomycetota > Crystallibacter)
Projected from a reference pathway through KEGG orthologs, so not all of it need apply to this organism.
Class: Metabolism > Metabolism of other amino acids

Reactions
Formamide => Ammonia. Formamide + H2O <=> Formate + Ammonia (R00524, EC 3.5.1.49). Catalysed by formamidase: AC20117_20175.
alpha-Aminopropiononitrile => Alanine. alpha-Aminopropiononitrile + 2 H2O <=> Alanine + Ammonia (R03542, EC 3.5.5.1). Catalysed by nitrilase: AC20117_15300, AC20117_22230.
gamma-Amino-gamma-cyanobutanoate => Glutamate. gamma-Amino-gamma-cyanobutanoate + 2 H2O <=> Glutamate + Ammonia (R01887, EC 3.5.5.1). Catalysed by nitrilase: AC20117_15300, AC20117_22230.
L-Asparagine => L-Aspartate. L-Asparagine + H2O <=> L-Aspartate + Ammonia (R00485, EC 3.5.1.1). Catalysed by L-asparaginase: AC20117_08870, AC20117_11505, AC20117_22990.
3-Cyano-L-alanine => gamma-Glutamyl-beta-cyanoalanine. 3-Cyano-L-alanine + L-Glutamate <=> gamma-Glutamyl-beta-cyanoalanine + H2O (R03970, EC 2.3.2.2). Catalysed by gamma-glutamyltranspeptidase / glutathione hydrolase: AC20117_05895.
3-Aminopropiononitrile => gamma-Glutamyl-beta-aminopropiononitrile. 3-Aminopropiononitrile + L-Glutamate <=> gamma-Glutamyl-beta-aminopropiononitrile + H2O (R03971, EC 2.3.2.2). Catalysed by gamma-glutamyltranspeptidase / glutathione hydrolase: AC20117_05895.
Dhurrin => (S)-4-Hydroxymandelonitrile. Dhurrin + H2O <=> (S)-4-Hydroxymandelonitrile + beta-D-Glucose (R10035, EC 3.2.1.21). Catalysed by beta-glucosidase: AC20117_17160; beta-glucosidase: AC20117_01565, AC20117_16380.
Glycine <=> L-Serine. 5,10-Methylenetetrahydrofolate + Glycine + H2O <=> Tetrahydrofolate + L-Serine (R00945, EC 2.1.2.1). Catalysed by glycine hydroxymethyltransferase: AC20117_09560, AC20117_10975, AC20117_13585.
Prunasin => Mandelonitrile. Prunasin + H2O <=> Mandelonitrile + D-Glucose (R02558, EC 3.2.1.21). Catalysed by beta-glucosidase: AC20117_17160; beta-glucosidase: AC20117_01565, AC20117_16380.
Amygdalin => Prunasin. Prunasin + D-Glucose <=> Amygdalin + H2O (R02985, EC 3.2.1.21). Catalysed by beta-glucosidase: AC20117_17160; beta-glucosidase: AC20117_01565, AC20117_16380.
Lotaustralin => (2R)-2-Hydroxy-2-methylbutanenitrile. Lotaustralin + H2O <=> (2R)-2-Hydroxy-2-methylbutanenitrile + beta-D-Glucose (R10039, EC 3.2.1.21). Catalysed by beta-glucosidase: AC20117_17160; beta-glucosidase: AC20117_01565, AC20117_16380.
Linamarin => Acetone cyanohydrin. Linamarin + H2O <=> Acetone cyanohydrin + beta-D-Glucose (R10040, EC 3.2.1.21). Catalysed by beta-glucosidase: AC20117_17160; beta-glucosidase: AC20117_01565, AC20117_16380.
